gpc1b
Organism: Danio rerio

Ligands in cell-cell communication lists:
appb: listed by ConnectomeDB2025; inferred from the human pair; PMID 15084524
col18a1b: listed by ConnectomeDB2025; inferred from the human pair; PMID 11336704
shha (Sonic hedgehog protein): listed by ConnectomeDB2025; inferred from the human pair; PMID 23931997
si:dkey-28o19.1: listed by ConnectomeDB2025; inferred from the human pair; PMID 23911103
slit1a: listed by ConnectomeDB2025; inferred from the human pair; PMID 10364234
slit2: listed by ConnectomeDB2025; inferred from the human pair; PMID 10364234, 11375980
tdgf1: listed by ConnectomeDB2025; inferred from the human pair; PMID 12649175
vegfaa (Vascular endothelial growth factor A-A): listed by ConnectomeDB2025; inferred from the human pair; PMID 10196157